# One Carbon Pool by Folate (SMP0552519)

Organism: Escherichia coli 042
Category: Metabolite Pathway / Metabolic

## Description
Dihydrofolic acid, a product of the folate biosynthesis pathway, can be metabolized by multiple enzymes. Dihydrofolic acid can be reduced by a NADP-driven dihydrofolate reductase resulting in a NADPH, hydrogen ion and folic acid. Dihydrofolic acid can also be reduced by an NADPH-driven dihydrofolate reductase resulting in a NADP and a tetrahydrofolic acid. Folic acid can also produce a tetrahydrofolic acid through a NADPH-driven dihydrofolate reductase. Dihydrofolic acid also interacts with 5-thymidylic acid through a thymidylate synthase resulting in the release of dUMP and 5,10-methylene-THF Tetrahydrofolic acid can be converted into 5,10-methylene-THF through two different reversible reactions. Tetrahydrofolic acid interacts with a S-Aminomethyldihydrolipoylprotein through a aminomethyltransferase resulting in the release of ammonia, a dihydrolipoylprotein and 5,10-Methylene-THF Tetrahydrofolic acid interacts with L-serine through a glycine hydroxymethyltransferase resulting in a glycine, water and 5,10-Methylene-THF. The compound 5,10-methylene-THF reacts with an NADPH dependent methylenetetrahydrofolate reductase [NAD(P)H] resulting in NADP and 5-Methyltetrahydrofolic acid. This compound interacts with homocysteine through a methionine synthase resulting in L-methionine and tetrahydrofolic acid. Tetrahydrofolic acid can be metabolized into 10-formyltetrahydrofolate through 4 different enzymes: 1.- Tetrahydrofolic acid interacts with FAICAR through a phosphoribosylaminoimidazolecarboxamide formyltransferase resulting in a 1-(5'-Phosphoribosyl)-5-amino-4-imidazolecarboxamide and a 10-formyltetrahydrofolate 2.-Tetrahydrofolic acid interacts with 5'-Phosphoribosyl-N-formylglycinamide through a phosphoribosylglycinamide formyltransferase 2 resulting in a Glycineamideribotide and a 10-formyltetrahydrofolate 3.-Tetrahydrofolic acid interacts with Formic acid through a formyltetrahydrofolate hydrolase resulting in water and a 10-formyltetrahydrofolate 4.-Tetrahydrofolic acid interacts with N-formylmethionyl-tRNA(fMet) through a 10-formyltetrahydrofolate:L-methionyl-tRNA(fMet) N-formyltransferase resulting in a L-methionyl-tRNA(Met) and a 10-formyltetrahydrofolate 10-formyltetrahydrofolate can interact with a hydrogen ion through a bifunctional 5,10-methylene-tetrahydrofolate dehydrogenase resulting in water and 5,10-methenyltetrahydrofolic acid. Tetrahydrofolic acid can be metabolized into 5,10-methenyltetrahydrofolic acid by reacting with a 5'-phosphoribosyl-a-N-formylglycineamidine through a phosphoribosylglycinamide formyltransferase 2 resulting in water, glycineamideribotide and 5,10-methenyltetrahydrofolic acid. The latter compound can either interact with water through an aminomethyltransferase resulting in a N5-Formyl-THF, or it can interact with a NADPH driven bifunctional 5,10-methylene-tetrahydrofolate dehydrogenase resulting in a NADP and 5,10-Methylene THF.

## Reactions among these elements
1. Homocysteine + 5-Methyltetrahydrofolic acid => L-Methionine + Tetrahydrofolic acid; enzyme: Methionine synthase, methionine synthase
2. 5'-phosphoribosyl-a-N-formylglycineamidine + Tetrahydrofolic acid => Water + Glycineamideribotide + 5,10-Methenyltetrahydrofolic acid; enzyme: phosphoribosylglycinamide formyltransferase 2
3. Water + 5,10-Methenyltetrahydrofolic acid => N5-Formyl-THF; enzyme: aminomethyltransferase, Aminomethyltransferase
4. Tetrahydrofolic acid + 5'-Phosphoribosyl-N-formylglycinamide => Water + 5,10-Methenyltetrahydrofolic acid + Glycineamideribotide; enzyme: phosphoribosylglycinamide formyltransferase 2
5. Tetrahydrofolic acid + 5'-Phosphoribosyl-N-formylglycinamide => 10-Formyltetrahydrofolate + Glycineamideribotide; enzyme: phosphoribosylglycinamide formyltransferase 2
6. Tetrahydrofolic acid + NADP <=> Dihydrofolic acid + NADPH; enzyme: Dihydrofolate reductase, dihydrofolate reductase
7. Dihydrofolic acid + NADP <=> Folic acid + NADPH; enzyme: Dihydrofolate reductase, dihydrofolate reductase
8. Folic acid + 2 NADPH + 2 Hydrogen Ion => Tetrahydrofolic acid + 2 NADP; enzyme: dihydrofolate reductase
9. L-Serine + Tetrahydrofolic acid => Water + Glycine + 5,10-Methylene-THF; enzyme: Serine hydroxymethyltransferase
10. dUMP + 5,10-Methylene-THF => 5-Thymidylic acid + Dihydrofolic acid; enzyme: Thymidylate synthase, thymidylate synthase
11. Glycine + Water + 5,10-Methylene-THF => L-Serine + Tetrahydrofolate; enzyme: Serine hydroxymethyltransferase

## Compounds and other labels in the diagram
1-(5'-Phosphoribosyl)-5-amino-4-imidazolecarboxamide; 10-Formyltetrahydrofolate; 4-Amino-4-deoxy-L-arabinose; 5'-phosphoribosyl-a-N-formylglycineamidine; 5'-Phosphoribosyl-N-formylglycinamide; 5,10-Methenyltetrahydrofolic acid; 5,10-Methylene-THF; 5-Methyltetrahydrofolic acid; 5-Thymidylic acid; aminomethyltransferase; Dihydrofolic acid; dihydrolipoylprotein; FAICAR; Folic acid; Formic acid; Glycine; Glycineamideribotide; Homocysteine; L-Methionine; L-methionyl-tRNA(Met); L-Serine; N-formylmethionyl-tRNA(fMet); N5-Formyl-THF; NADP; NADPH; S-Aminomethyldihydrolipoylprotein;; Tetrahydrofolate; Tetrahydrofolic acid; UDP-4-Deoxy-4-formamido-β-L-arabinose

## References
PMID 8117714, PMID 9097040, PMID 9278503, PMID 1748668, PMID 16738553, PMID 11706007, PMID 9205837, PMID 8226647, PMID 8282700, PMID 8905232, PMID 2687276